# RNA degradation - Archangium gephyra
KEGG pathway age03018
Organism: Archangium gephyra (Prokaryotes > Bacteria > Myxococcota > Archangium)
Projected from a reference pathway through KEGG orthologs, so not all of it need apply to this organism.
Class: Genetic Information Processing > Folding, sorting and degradation

[Genes]
* AA314_04455: Enolase [K01689; EC 4.2.1.11]
* AA314_07882: Polyribonucleotide nucleotidyltransferase [K00962; EC 2.7.7.8]
* AA314_02835: ATP-dependent RNA helicase RhlE [K11927; EC 5.6.2.7]
* AA314_03600: ATP-dependent RNA helicase RhlE [K11927; EC 5.6.2.7]
* AA314_03665: ATP-dependent RNA helicase RhlE [K11927; EC 5.6.2.7]
* AA314_07493: ATP-dependent RNA helicase RhlE [K11927; EC 5.6.2.7]
* AA314_06196: 3'-to-5' exoribonuclease RNase R [K12573; EC 3.1.13.1]
* AA314_06210: 3'-to-5' exoribonuclease RNase R [K12573; EC 3.1.13.1]
* AA314_06327: DEAD-box ATP-dependent RNA helicase CshA [K05592; EC 5.6.2.7]
* AA314_08503: DEAD-box ATP-dependent RNA helicase CshA [K05592; EC 5.6.2.7]
* AA314_02407: ATP-dependent DNA helicase RecQ [K03654; EC 5.6.2.4]
* AA314_03243: ATP-dependent DNA helicase RecQ [K03654; EC 5.6.2.4]
* AA314_07369: Transcription termination factor Rho [K03628]
* AA314_08038: Transcription termination factor Rho [K03628]
* AA314_02941: Ribonuclease J2 [K12574; EC 3.1.-.-]
* AA314_01040: Chaperone protein DnaK [K04043]
* AA314_04949: Chaperone protein DnaK [K04043]
* AA314_05478: Chaperone protein DnaK [K04043]
* AA314_05990: Chaperone protein DnaK [K04043]
* AA314_06356: Chaperone protein DnaK [K04043]
* AA314_06889: Chaperone protein DnaK [K04043]
* AA314_08307: heat shock protein DnaJ domain protein [K04043]
* AA314_09047: Chaperone protein DnaK [K04043]
* AA314_09135: Chaperone protein DnaK [K04043]
* AA314_09284: Chaperone protein DnaK [K04043]
* AA314_09391: Chaperone protein DnaK [K04043]
* AA314_09800: Chaperone protein DnaK [K04043]
* AA314_03948: Heat shock protein 60 family chaperone GroEL [K04077; EC 5.6.1.7]
* AA314_04441: Heat shock protein 60 family chaperone GroEL [K04077; EC 5.6.1.7]
* AA314_04904: Polyphosphate kinase [K00937; EC 2.7.4.1]
* AA314_08895: Polyphosphate kinase [K00937; EC 2.7.4.1]
* AA314_07246: Poly(A) polymerase [K00970; EC 2.7.7.19]
